LPS lipid A biosynthesis in Micromonospora echinaurantiaca

Class: Bacterial outer membrane biogenesis. Proteins placed by automatic annotation (unreviewed entries).

Member: glucosamine-1-phosphate N-acetyltransferase (EC 2.3.1.157); UDP-N-acetylglucosamine diphosphorylase (EC 2.7.7.23). Genes: glmU (GA0070609_5154, A0A1C5K090)
  alpha-D-glucosamine 1-phosphate + acetyl-CoA = N-acetyl-alpha-D-glucosamine 1-phosphate + CoA + H(+) [RHEA:13725]
  N-acetyl-alpha-D-glucosamine 1-phosphate + UTP + H(+) = UDP-N-acetyl-alpha-D-glucosamine + diphosphate [RHEA:13509]
